A KEGG organism pathway
Organism: Pseudomonas wenzhouensis (Prokaryotes > Bacteria > other Gammaproteobacteria > Pseudomonas)
Derived from the reference map by orthology, which does not show that the pathway is active here.

Reaction sequence 1 (genes listed for only part of it)
(1) Sulfur-carrier protein => Adenylyl-[sulfur-carrier protein]. Reaction R07459. No gene is listed for this step.
(2) Adenylyl-[sulfur-carrier protein] => Thiocarboxy-[sulfur-carrier protein]. [Enzyme]-S-sulfanylcysteine + Adenylyl-[sulfur-carrier protein] + Reduced acceptor <=> AMP + Thiocarboxy-[sulfur-carrier protein] + [Enzyme]-cysteine + Acceptor (R07461, EC 2.8.1.4). Catalysed by tRNA uracil 4-sulfurtransferase: thiI (J7655_19585).
(3) New starting compound: Glycine => Iminoglycine. Glycine + Oxygen <=> Iminoglycine + Hydrogen peroxide (R07463, EC 1.4.3.19). Catalysed by glycine oxidase: thiO (J7655_04555).
(4) 1-Deoxy-D-xylulose 5-phosphate + Iminoglycine + Thiocarboxy-[sulfur-carrier protein] => 2-[(2R,5Z)-2-Carboxy-4-methylthiazol-5(2H)-ylidene]ethyl phosphate. 1-Deoxy-D-xylulose 5-phosphate + Iminoglycine + Thiocarboxy-[sulfur-carrier protein] <=> 2-[(2R,5Z)-2-Carboxy-4-methylthiazol-5(2H)-ylidene]ethyl phosphate + Sulfur-carrier protein + 2 H2O (R10247, EC 2.8.1.10). Catalysed by thiazole synthase: J7655_19710.
(5) 2-[(2R,5Z)-2-Carboxy-4-methylthiazol-5(2H)-ylidene]ethyl phosphate => 2-(2-Carboxy-4-methylthiazol-5-yl)ethyl phosphate. Reaction R09977. No gene is listed for this step.
(6) New starting compound: Aminoimidazole ribotide => 4-Amino-2-methyl-5-(phosphooxymethyl)pyrimidine. Aminoimidazole ribotide + S-Adenosyl-L-methionine <=> 4-Amino-2-methyl-5-(phosphooxymethyl)pyrimidine + 5'-Deoxyadenosine + L-Methionine + Formate + CO (R03472, EC 4.1.99.17). Catalysed by phosphomethylpyrimidine synthase: thiC (J7655_03060).
(7) 4-Amino-2-methyl-5-(phosphooxymethyl)pyrimidine => 4-Amino-5-hydroxymethyl-2-methylpyrimidine diphosphate. ATP + 4-Amino-2-methyl-5-(phosphooxymethyl)pyrimidine <=> ADP + 4-Amino-5-hydroxymethyl-2-methylpyrimidine diphosphate (R04509, EC 2.7.4.7). Catalysed by hydroxymethylpyrimidine/phosphomethylpyrimidine kinase: J7655_17160.
(8) 4-Amino-5-hydroxymethyl-2-methylpyrimidine diphosphate + 2-(2-Carboxy-4-methylthiazol-5-yl)ethyl phosphate => Thiamin monophosphate. 4-Amino-5-hydroxymethyl-2-methylpyrimidine diphosphate + 2-(2-Carboxy-4-methylthiazol-5-yl)ethyl phosphate <=> Thiamin monophosphate + Diphosphate + CO2 (R10712, EC 2.5.1.3). Catalysed by thiamine-phosphate pyrophosphorylase: J7655_17165.
(9) Thiamin monophosphate => Thiamin diphosphate. ATP + Thiamin monophosphate <=> ADP + Thiamin diphosphate (R00617, EC 2.7.4.16). Catalysed by thiamine-monophosphate kinase: thiL (J7655_18005).

Reaction sequence 2 (genes listed for only part of it)
(1) 5-(2-Hydroxyethyl)-4-methylthiazole => 4-Methyl-5-(2-phosphooxyethyl)thiazole. Reaction R04448. No gene is listed for this step.
(2) New starting compound: 4-Amino-5-hydroxymethyl-2-methylpyrimidine => 4-Amino-2-methyl-5-(phosphooxymethyl)pyrimidine. ATP + 4-Amino-5-hydroxymethyl-2-methylpyrimidine <=> ADP + 4-Amino-2-methyl-5-(phosphooxymethyl)pyrimidine (R03471, EC 2.7.1.49). Catalysed by hydroxymethylpyrimidine/phosphomethylpyrimidine kinase: J7655_17160.
(3) 4-Amino-2-methyl-5-(phosphooxymethyl)pyrimidine => 4-Amino-5-hydroxymethyl-2-methylpyrimidine diphosphate. Reaction R04509 (J7655_17160), as in step 7 of reaction sequence 1.
(4) 4-Amino-5-hydroxymethyl-2-methylpyrimidine diphosphate + 4-Methyl-5-(2-phosphooxyethyl)thiazole => Thiamin monophosphate. 4-Amino-5-hydroxymethyl-2-methylpyrimidine diphosphate + 4-Methyl-5-(2-phosphooxyethyl)thiazole <=> Diphosphate + Thiamin monophosphate (R03223, EC 2.5.1.3). Catalysed by thiamine-phosphate pyrophosphorylase: J7655_17165.

Further reactions
Thiamin monophosphate => Thiamine. Thiamin monophosphate + H2O <=> Thiamine + Orthophosphate (R02135, EC 3.1.3.100). Catalysed by ribosome biogenesis GTPase / thiamine phosphate phosphatase: rsgA (J7655_03145).
Thiamin diphosphate => Thiamin monophosphate. Thiamin diphosphate + H2O <=> Thiamin monophosphate + Orthophosphate (R00615, EC 3.6.1.-). Catalysed by ribosome biogenesis GTPase / thiamine phosphate phosphatase: rsgA.
Thiamin diphosphate => Thiamin triphosphate. Thiamin diphosphate + ADP <=> Thiamin triphosphate + AMP (R11319, EC 2.7.4.3). Catalysed by adenylate kinase: adk (J7655_15400).
D-Glyceraldehyde 3-phosphate + Pyruvate => 1-Deoxy-D-xylulose 5-phosphate. Pyruvate + D-Glyceraldehyde 3-phosphate <=> 1-Deoxy-D-xylulose 5-phosphate + CO2 (R05636, EC 2.2.1.7). Catalysed by 1-deoxy-D-xylulose-5-phosphate synthase: dxs (J7655_17965).
[Enzyme]-cysteine + L-Cysteine => [Enzyme]-S-sulfanylcysteine. [Enzyme]-cysteine + L-Cysteine <=> [Enzyme]-S-sulfanylcysteine + L-Alanine (R07460, EC 2.8.1.7). Catalysed by cysteine desulfurase: J7655_15775.

This pathway is Thiamine metabolism - Pseudomonas wenzhouensis.
KEGG pathway pwz00730
Class: Metabolism > Metabolism of cofactors and vitamins
